Organism: Sedimenticola thiotaurini. Proteins placed by automatic annotation (unreviewed entries).

Sub-pathway: KDO(2)-lipid A from CMP-3-deoxy-D-manno-octulosonate and lipid IV(A)
Step 3 of 4: Kdo2-lipid IVA acyltransferase (EC 2.3.1.241). Genes: lpxL (AAY24_11400, A0A0F7K107)
  an alpha-Kdo-(2->4)-alpha-Kdo-(2->6)-lipid IVA + a fatty acyl-[ACP] = an alpha-Kdo-(2->4)-alpha-Kdo-(2->6)-(acyl)-lipid IVA + holo-[ACP] [RHEA:69396]

Not placed at a step:
Other members. Genes: acpP (AAY24_03780, A0A0F7JW61)

Pathway: KDO(2)-lipid A biosynthesis (glycolipid biosynthesis) in Sedimenticola thiotaurini.
